Glycolysis / Gluconeogenesis - Echinops telfairi (small Madagascar hedgehog)
KEGG pathway etf00010
Organism: Echinops telfairi (small Madagascar hedgehog) (Eukaryotes > Animals > Mammals > other Eutheria)
The steps and any description are KEGG's general ones. This genome's genes are matched to them by orthology.
Class: Metabolism > Carbohydrate metabolism

Glycolysis is the process of converting glucose into pyruvate and generating small amounts of ATP (energy) and NADH (reducing power). It is a central pathway that produces important precursor metabolites: six-carbon compounds of glucose-6P and fructose-6P and three-carbon compounds of glycerone-P, glyceraldehyde-3P, glycerate-3P, phosphoenolpyruvate, and pyruvate. Acetyl-CoA, another important precursor metabolite, is produced by oxidative decarboxylation of pyruvate. When the enzyme genes of this pathway are examined in completely sequenced genomes, the reaction steps of three-carbon compounds from glycerone-P to pyruvate form a conserved core module, which is found in almost all organisms and which sometimes contains operon structures in bacterial genomes. Gluconeogenesis is a synthesis pathway of glucose from noncarbohydrate precursors. It is essentially a reversal of glycolysis with minor variations of alternative paths.

Glycolysis (Embden-Meyerhof pathway), glucose => pyruvate (module M00001, complete in this genome):
Step 1: alpha-D-Glucose => alpha-D-Glucose 6-phosphate. ATP + alpha-D-Glucose <=> ADP + alpha-D-Glucose 6-phosphate (R01786, EC 2.7.1.1, 2.7.1.2). Catalysed by hexokinase: HK2 (101639852), HK3 (101659363), 101659816, HK1 (101660028), 101660130; glucokinase: 101638924. Alternatively: alpha-D-Glucose + ADP <=> alpha-D-Glucose 6-phosphate + AMP (R09085, EC 2.7.1.147). Catalysed by ADP-dependent glucokinase: ADPGK (101655278).
Step 2: alpha-D-Glucose 6-phosphate <=> D-Fructose 6-phosphate (R13199, EC 5.3.1.9). Catalysed by glucose-6-phosphate isomerase: GPI (101642111), 101642526.
Step 3: D-Fructose 6-phosphate => D-Fructose 1,6-bisphosphate. ATP + D-Fructose 6-phosphate <=> ADP + D-Fructose 1,6-bisphosphate (R00756, EC 2.7.1.11). Catalysed by 6-phosphofructokinase 1: PFKL (101641467), PFKM (101653492), PFKP (101660140).
Step 4: D-Fructose 1,6-bisphosphate <=> Glycerone phosphate + D-Glyceraldehyde 3-phosphate (R01068, EC 4.1.2.13). Catalysed by fructose-bisphosphate aldolase, class I: ALDOA (101642156), 101646873, ALDOB (101648892), 101651515, ALDOC (101656289).
Step 5: Glycerone phosphate <=> D-Glyceraldehyde 3-phosphate. D-Glyceraldehyde 3-phosphate <=> Glycerone phosphate (R01015, EC 5.3.1.1). Catalysed by triosephosphate isomerase (TIM): TPI1 (101638604).
Step 6: D-Glyceraldehyde 3-phosphate <=> 3-Phospho-D-glyceroyl phosphate. D-Glyceraldehyde 3-phosphate + Orthophosphate + NAD+ <=> 3-Phospho-D-glyceroyl phosphate + NADH + H+ (R01061, EC 1.2.1.12). Catalysed by glyceraldehyde 3-phosphate dehydrogenase (phosphorylating): 101640691, 101644672, 101645056, 101652412, 101652698, 101659821, GAPDH (101659943), 105978642, 105979225, 115871329; glyceraldehyde-3-phosphate dehydrogenase (phosphorylating), spermatogenic: GAPDHS (101655824).
Step 7: 3-Phospho-D-glyceroyl phosphate <=> 3-Phospho-D-glycerate. ATP + 3-Phospho-D-glycerate <=> ADP + 3-Phospho-D-glyceroyl phosphate (R01512, EC 2.7.2.3). Catalysed by phosphoglycerate kinase: PGK2 (101645446), 101646663, PGK1 (101655328), 123522566.
Step 8: 3-Phospho-D-glycerate <=> 2-Phospho-D-glycerate. 2-Phospho-D-glycerate <=> 3-Phospho-D-glycerate (R01518, EC 5.4.2.11). Catalysed by 2,3-bisphosphoglycerate-dependent phosphoglycerate mutase: PGAM2 (101644152), 101650832, PGAM1 (101654266), 101662326; bisphosphoglycerate/phosphoglycerate mutase: BPGM (101648579).
Step 9: 2-Phospho-D-glycerate <=> Phosphoenolpyruvate. 2-Phospho-D-glycerate <=> Phosphoenolpyruvate + H2O (R00658, EC 4.2.1.11). Catalysed by enolase 1/2/3: 101639097, ENO2 (101639427), ENO1 (101646897), 101647802, 101657438, 101663836, ENO3 (101664517), 123521537, 123521673; enolase 4: ENO4 (101650941).
Step 10: Phosphoenolpyruvate => Pyruvate. ATP + Pyruvate <=> ADP + Phosphoenolpyruvate (R00200, EC 2.7.1.40). Catalysed by pyruvate kinase: PKM (101656931); pyruvate kinase isozymes R/L: PKLR (101638962).

Gluconeogenesis, oxaloacetate => fructose-6P (module M00003, complete in this genome):
Step 1: Oxaloacetate => Phosphoenolpyruvate. GTP + Oxaloacetate <=> GDP + Phosphoenolpyruvate + CO2 (R00431, EC 4.1.1.32). Catalysed by phosphoenolpyruvate carboxykinase (GTP): PCK2 (101640119), PCK1 (101652483). Alternatively: ITP + Oxaloacetate <=> IDP + Phosphoenolpyruvate + CO2 (R00726, EC 4.1.1.32). Catalysed by phosphoenolpyruvate carboxykinase (GTP): PCK2, PCK1.
Step 2: Phosphoenolpyruvate <=> 2-Phospho-D-glycerate. Reaction R00658 (101639097, ENO2, ENO1, 101647802, 101657438, 101663836, ENO3, 123521537, 123521673, ENO4), as in step 9 of module M00001.
Step 3: 2-Phospho-D-glycerate <=> 3-Phospho-D-glycerate. Reaction R01518 (PGAM2, 101650832, PGAM1, 101662326, BPGM), as in step 8 of module M00001.
Step 4: 3-Phospho-D-glycerate <=> 3-Phospho-D-glyceroyl phosphate. Reaction R01512 (PGK2, 101646663, PGK1, 123522566), as in step 7 of module M00001.
Step 5: 3-Phospho-D-glyceroyl phosphate <=> D-Glyceraldehyde 3-phosphate. Reaction R01061 (101640691, 101644672, 101645056, 101652412, 101652698, 101659821, GAPDH, 105978642, 105979225, 115871329, GAPDHS), as in step 6 of module M00001.
Step 6: D-Glyceraldehyde 3-phosphate <=> Glycerone phosphate. Reaction R01015 (TPI1), as in step 5 of module M00001.
Step 7: Glycerone phosphate + D-Glyceraldehyde 3-phosphate <=> D-Fructose 1,6-bisphosphate. Reaction R01068 (ALDOA, 101646873, ALDOB, 101651515, ALDOC), as in step 4 of module M00001.
Step 8: D-Fructose 1,6-bisphosphate => D-Fructose 6-phosphate. D-Fructose 1,6-bisphosphate + H2O <=> D-Fructose 6-phosphate + Orthophosphate (R00762, EC 3.1.3.11). Catalysed by fructose-1,6-bisphosphatase I: 101648213, FBP1 (101663147).

Pyruvate oxidation, pyruvate => acetyl-CoA (module M00307, complete in this genome):
Step 1: Pyruvate + Thiamin diphosphate => 2-(alpha-Hydroxyethyl)thiamine diphosphate. Pyruvate + Thiamin diphosphate <=> 2-(alpha-Hydroxyethyl)thiamine diphosphate + CO2 (R00014, EC 1.2.4.1). Catalysed by pyruvate dehydrogenase E1 component subunit alpha: PDHA1 (101650368), 101659257, PDHA2 (101662434); pyruvate dehydrogenase E1 component subunit beta: PDHB (101650016).
Step 2: 2-(alpha-Hydroxyethyl)thiamine diphosphate + Enzyme N6-(lipoyl)lysine <=> [Dihydrolipoyllysine-residue acetyltransferase] S-acetyldihydrolipoyllysine + Thiamin diphosphate (R03270, EC 1.2.4.1). Catalysed by pyruvate dehydrogenase E1 component subunit alpha: PDHA1, 101659257, PDHA2; pyruvate dehydrogenase E1 component subunit beta: PDHB.
Step 3: [Dihydrolipoyllysine-residue acetyltransferase] S-acetyldihydrolipoyllysine <=> Acetyl-CoA + Enzyme N6-(dihydrolipoyl)lysine. Acetyl-CoA + Enzyme N6-(dihydrolipoyl)lysine <=> CoA + [Dihydrolipoyllysine-residue acetyltransferase] S-acetyldihydrolipoyllysine (R02569, EC 2.3.1.12). Catalysed by pyruvate dehydrogenase E2 component (dihydrolipoyllysine-residue acetyltransferase): DLAT (101643948).
Alternative to steps 1-3: Pyruvate => Acetyl-CoA. Pyruvate + CoA + NAD+ <=> Acetyl-CoA + CO2 + NADH + H+ (R00209, EC 1.2.1.104). Catalysed by pyruvate dehydrogenase E1 component subunit alpha: PDHA1, 101659257, PDHA2; pyruvate dehydrogenase E1 component subunit beta: PDHB; dihydrolipoyl dehydrogenase: DLD (101646982); pyruvate dehydrogenase E2 component (dihydrolipoyllysine-residue acetyltransferase): DLAT.
Step 4: Enzyme N6-(dihydrolipoyl)lysine <=> Enzyme N6-(lipoyl)lysine. Enzyme N6-(dihydrolipoyl)lysine + NAD+ <=> Enzyme N6-(lipoyl)lysine + NADH + H+ (R07618, EC 1.8.1.4). Catalysed by dihydrolipoyl dehydrogenase: DLD.

Further reactions:
alpha-D-Glucose <=> beta-D-Glucose (R01602, EC 5.1.3.3). Catalysed by aldose 1-epimerase: GALM (101642701).
beta-D-Glucose => beta-D-Glucose 6-phosphate. ATP + beta-D-Glucose <=> ADP + beta-D-Glucose 6-phosphate (R01600, EC 2.7.1.1, 2.7.1.2). Catalysed by hexokinase: HK2, HK3, 101659816, HK1, 101660130; glucokinase: 101638924.
beta-D-Glucose <=> beta-D-Glucose 6-phosphate. beta-D-Glucose + ADP <=> beta-D-Glucose 6-phosphate + AMP (R09086, EC 2.7.1.147). Catalysed by ADP-dependent glucokinase: ADPGK.
alpha-D-Glucose 6-phosphate => alpha-D-Glucose. alpha-D-Glucose 6-phosphate + H2O <=> alpha-D-Glucose + Orthophosphate (R01788, EC 3.1.3.9). Catalysed by glucose-6-phosphatase: G6PC3 (101642368), G6PC2 (101643287), G6PC1 (101661828).
alpha-D-Glucose 6-phosphate <=> beta-D-Glucose 6-phosphate (R02739, EC 5.3.1.9). Catalysed by glucose-6-phosphate isomerase: GPI, 101642526.
alpha-D-Glucose 6-phosphate <=> beta-D-Fructose 6-phosphate (R02740, EC 5.3.1.9). Catalysed by glucose-6-phosphate isomerase: GPI, 101642526.
3-Phospho-D-glyceroyl phosphate <=> 2,3-Bisphospho-D-glycerate (R01662, EC 5.4.2.4). Catalysed by bisphosphoglycerate/phosphoglycerate mutase: BPGM.
2,3-Bisphospho-D-glycerate <=> 3-Phospho-D-glycerate. 2,3-Bisphospho-D-glycerate + Protein histidine <=> 3-Phospho-D-glycerate + Protein N(tau)-phospho-L-histidine (R01516, EC 5.4.2.11). Catalysed by bisphosphoglycerate/phosphoglycerate mutase: BPGM.
2,3-Bisphospho-D-glycerate => 2-Phospho-D-glycerate. 2,3-Bisphospho-D-glycerate + H2O <=> 2-Phospho-D-glycerate + Orthophosphate (R09532, EC 3.1.3.80). Catalysed by multiple inositol-polyphosphate phosphatase / 2,3-bisphosphoglycerate 3-phosphatase: MINPP1 (101644432).
Acetate => Acetyl-CoA. ATP + Acetate + CoA <=> AMP + Diphosphate + Acetyl-CoA (R00235, EC 6.2.1.1). Catalysed by acetyl-CoA synthetase: ACSS1 (101653953), ACSS2 (101656851).
Acetaldehyde <=> Acetate. Acetaldehyde + NAD+ + H2O <=> Acetate + NADH + H+ (R00710, EC 1.2.1.3). Catalysed by aldehyde dehydrogenase (NAD+): ALDH16A1 (101655463), ALDH1B1 (101655579), ALDH2 (101657123), ALDH3A2 (101658251); aldehyde dehydrogenase family 9 member A1: ALDH9A1 (101660372); aldehyde dehydrogenase family 7 member A1: ALDH7A1 (101650276).
Acetaldehyde <=> Acetate. Acetaldehyde + NADP+ + H2O <=> Acetate + NADPH + H+ (R00711, EC 1.2.1.5). Catalysed by aldehyde dehydrogenase (NAD(P)+): ALDH3B1 (101652131), 101654978.
(S)-Lactate <=> Pyruvate. (S)-Lactate + NAD+ <=> Pyruvate + NADH + H+ (R00703, EC 1.1.1.27). Catalysed by L-lactate dehydrogenase: 101638010, 101639886, 101645051, 101646393, LDHB (101650384), LDHAL6A (101657030).
Ethanol <=> Acetaldehyde. Ethanol + NADP+ <=> Acetaldehyde + NADPH + H+ (R00746, EC 1.1.1.2). Catalysed by alcohol dehydrogenase (NADP+): AKR1A1 (101659698).
Ethanol <=> Acetaldehyde. Ethanol + NAD+ <=> Acetaldehyde + NADH + H+ (R00754, EC 1.1.1.1). Catalysed by S-(hydroxymethyl)glutathione dehydrogenase / alcohol dehydrogenase: 101658888; alcohol dehydrogenase 1/7: 101664642; alcohol dehydrogenase 6: 101664016.
D-Glucose 1-phosphate <=> alpha-D-Glucose 6-phosphate (R00959, EC 5.4.2.2). Catalysed by phosphoglucomutase: PGM1 (101649781); phosphoglucomutase / phosphopentomutase: PGM2 (101651169).

Modules complete in this genome:
Glycolysis, core module involving three-carbon compounds (M00002)
Gluconeogenesis, oxaloacetate => fructose-6P (M00003)
Glycolysis (Embden-Meyerhof pathway), glucose => pyruvate (M00001)
Pyruvate oxidation, pyruvate => acetyl-CoA (M00307)
